(R)-mevalonate degradation in Pustulibacterium marinum

Class: Metabolic intermediate metabolism. Proteins placed by automatic annotation (unreviewed entries).

Sub-pathway: (S)-3-hydroxy-3-methylglutaryl-CoA from (R)-mevalonate
Step 1 of 1: hydroxymethylglutaryl-CoA reductase (EC 1.1.1.88). Genes: SAMN05216480_101268 (A0A1I7EV14)
  (R)-mevalonate + 2 NAD(+) + CoA = (3S)-3-hydroxy-3-methylglutaryl-CoA + 2 NADH + 2 H(+) [RHEA:14833]
